L-lysine degradation via saccharopine pathway in Vigna radiata var. radiata

Class: Amino-acid degradation. Proteins placed by automatic annotation (unreviewed entries).

Sub-pathway: glutaryl-CoA from L-lysine
Step 6 of 6: dihydrolipoyllysine-residue succinyltransferase (EC 2.3.1.61). Genes: LOC106765110 (A0A1S3UGE0)
  N(6)-[(R)-dihydrolipoyl]-L-lysyl-[protein] + succinyl-CoA = N(6)-[(R)-S(8)-succinyldihydrolipoyl]-L-lysyl-[protein] + CoA [RHEA:15213]

Not placed at a step:
Other members. Genes: LOC106769194 (A0A1S3UVY1)
